Organism: Cellulomonas cellasea DSM 20118. Proteins placed by automatic annotation (unreviewed entries).

Sub-pathway: UDP-N-acetyl-alpha-D-glucosamine from N-acetyl-alpha-D-glucosamine 1-phosphate
Step 1 of 1: UDP-N-acetylglucosamine diphosphorylase (EC 2.7.7.23); glucosamine-1-phosphate N-acetyltransferase (EC 2.3.1.157). Genes: glmU (Q760_17525, A0A0A0B934)
  N-acetyl-alpha-D-glucosamine 1-phosphate + UTP + H(+) = UDP-N-acetyl-alpha-D-glucosamine + diphosphate [RHEA:13509]
  alpha-D-glucosamine 1-phosphate + acetyl-CoA = N-acetyl-alpha-D-glucosamine 1-phosphate + CoA + H(+) [RHEA:13725]

Pathway: UDP-N-acetyl-alpha-D-glucosamine biosynthesis (nucleotide-sugar biosynthesis) in Cellulomonas cellasea DSM 20118.
